One subsystem of AGORA2 Blastococcus massiliensis AP3, a genome-scale metabolic model of Blastococcus massiliensis AP3, version 2.01: 47 reactions and 24 genes.

1. R07384
   CMP + 2 H+ + Plasmenylethanolamine <-> 1-Alkenyl-2-acylglycerol + CDP-ethanolamine(1-)  (cytosol)
   Genes: g.208017.CDS.608

2. CDP-glycerol polyglycerophosphate glycerophosphotransferase
   N-Acetyl-beta-D-mannosaminyl-1,4-N-acetyl-D- glucosaminyldiphosphoundecaprenol + 45 CDPglycerol <-> 45 CMP + 45 H+ + Prenol-45n teichoic acid  (cytosol)
   Genes: g.208017.CDS.19 and unknown gene

3. D-alanine-polyphosphoribitol ligase
   45 D-alanine + 45 ATP + Prenol-45n teichoic acid -> 45 AMP + 45 H2O + 45 Diphosphate + Prenol-45n teichoic acid-alanine substituted  (cytosol)

4. Teichoic acid D-alanine substituted export
   Peptidoglycan polymer (n-1 subunits) + Prenol-45n teichoic acid-alanine substituted <-> glycerol teichoic acid (n=45), linked, D-ala substituted + Undecaprenyl phosphate  (cytosol)
   Genes: g.208017.CDS.2818 and unknown gene

5. UDP-N-acetylglucosamine:undecaprenylphosphate N-acetylglucosamine -1-phosphate transferase, EC 2.7.8.33
   UDP-N-acetyl-alpha-D-glucosamine(2-) + Undecaprenyl phosphate -> UMP + Undecaprenyl diphospho N-acetyl-glucosamine  (cytosol)
   Genes: g.208017.CDS.1383

6. Minor teichoic acid synthesis (n=30)
   H2O + 30 UDP-N-acetyl-D-galactosamine(2-) + 30 UDPglucose <-> minor teichoic acid (acetylgalactosamine glucose phosphate, n=30) + 30 UDP + 30 UMP  (cytosol)

7. phospho-N-acetylmuramoyl-pentapeptide-transferase (gamma-glutamate), EC 2.7.8.13
   UDP-N-acetylmuramoyl-L-alanyl-gamma-D-glutamyl-L-lysyl-D-alanyl-D-alanine + Undecaprenyl phosphate -> Undecaprenyl-diphospho-N-acetylmuramoyl-L-alanyl-gamma-D-glutamyl-L-lysyl-D-alanyl-D-alanine + UMP  (cytosol)
   Genes: g.208017.CDS.608

8. UDP-N-acetylglucosamine-N-acetylmuramyl-(pentapeptide)pyrophosphoryl-undecaprenol N-acetylglucosamine transferase, EC 2.4.1.227
   Undecaprenyl-diphospho-N-acetylmuramoyl-L-alanyl-gamma-D-glutamyl-L-lysyl-D-alanyl-D-alanine + UDP-N-acetyl-alpha-D-glucosamine(2-) -> H+ + Undecaprenyl-diphospho-N-acetylmuramoyl-(N-acetylglucosamine)-L-alanyl-gamma-D-glutamyl-L-lysyl-D-alanyl-D-alanine + UDP  (cytosol)
   Genes: g.208017.CDS.299

9. glutamine synthetase (uaaGgla), EC 6.3.1.2
   ATP + Ammonium + Undecaprenyl-diphospho-N-acetylmuramoyl-(N-acetylglucosamine)-L-alanyl-gamma-D-glutamyl-L-lysyl-D-alanyl-D-alanine -> ADP + H+ + phosphate + Undecaprenyl-diphospho-N-acetylmuramoyl-(N-acetylglucosamine)-L-alanyl-D-isoglutaminyl-L-lysyl-D-alanyl-D-alanine  (cytosol)
   Genes: g.208017.CDS.554 or g.208017.CDS.217

10. phospho-N-acetylmuramoyl-pentapeptide-transferase (meso-2,6-diaminopimelate), EC 2.7.8.13
   Undecaprenyl phosphate + UDP-N-acetylmuramoyl-L-alanyl-D-glutamyl-meso-2,6-diaminopimeloyl-D-alanyl-D-alanine -> Undecaprenyl-diphospho-N-acetylmuramoyl-L-alanyl-D-glutamyl-meso-2,6-diaminopimeloyl-D-alanyl-D-alanine + UMP  (cytosol)
   Genes: g.208017.CDS.608

11. UDP-N-acetylglucosamine-N-acetylmuramyl-(pentapeptide)pyrophosphoryl-undecaprenol N-acetylglucosamine transferase, EC 2.4.1.227
   UDP-N-acetyl-alpha-D-glucosamine(2-) + Undecaprenyl-diphospho-N-acetylmuramoyl-L-alanyl-D-glutamyl-meso-2,6-diaminopimeloyl-D-alanyl-D-alanine -> H+ + Undecaprenyl-diphospho-N-acetylmuramoyl-(N-acetylglucosamine)-L-ala-D-glu-meso-2,6-diaminopimeloyl-D-ala-D-ala + UDP  (cytosol)
   Genes: g.208017.CDS.299

12. glutamine synthetase (uaagmda), EC 6.3.1.2
   ATP + Ammonium + Undecaprenyl-diphospho-N-acetylmuramoyl-(N-acetylglucosamine)-L-ala-D-glu-meso-2,6-diaminopimeloyl-D-ala-D-ala -> ADP + H+ + phosphate + Undecaprenyl-diphospho-N-acetylmuramoyl-(N-acetylglucosamine)-L-alanyl-D-glutaminyl-meso-2,6-diaminopimeloyl-D-alanyl-D-alanine  (cytosol)
   Genes: g.208017.CDS.217 or g.208017.CDS.554

13. Peptidoglycan subunit synthesis
   Peptidoglycan polymer (n-1 subunits) + H+ + Undecaprenyl-diphospho-N-acetylmuramoyl-(N-acetylglucosamine)-L-ala-D-glu-meso-2,6-diaminopimeloyl-D-ala-D-ala -> Peptidoglycan polymer (n subunits) + CO2 + Undecaprenyl diphosphate  (cytosol)
   Genes: g.208017.CDS.1793 or g.208017.CDS.2908

14. undecaprenyl-diphosphatase, EC 3.6.1.27
   H2O + Undecaprenyl diphosphate -> H+ + phosphate + Undecaprenyl phosphate  (cytosol)
   Genes: g.208017.CDS.2394

15. Teichoic acid glucose substituted export
   Peptidoglycan polymer (n-1 subunits) + Prenol-45n teichoic acid-glucose substituted <-> glycerol teichoic acid (n=45), linked, glucose substituted + Undecaprenyl phosphate  (cytosol)
   Genes: g.208017.CDS.2818 and unknown gene

16. Teichoic acid unsubstituted export
   Peptidoglycan polymer (n-1 subunits) + Prenol-45n teichoic acid <-> glycerol teichoic acid (n=45), linked, unsubstituted + Undecaprenyl phosphate  (cytosol)
   Genes: unknown gene and g.208017.CDS.2818

17. Polyglycerol-phosphate alpha-glucosyltransferase
   Prenol-45n teichoic acid + 45 UDPglucose <-> 45 H+ + Prenol-45n teichoic acid-glucose substituted + 45 UDP  (cytosol)

18. Ethanolamine ammonia-lyase, EC 4.3.1.7
   Ethanolamine -> Acetaldehyde + Ammonium  (cytosol)
   Genes: g.208017.CDS.2720

19. Ethanolamine phosphorylase, EC 4.99.1.-
   Ethanolamine + phosphate -> (2-Aminoethyl)phosphonate + Hydrogen peroxide  (cytosol)
   Genes: g.208017.CDS.1531 or g.208017.CDS.966

20. glucosamine-1-phosphate N-acetyltransferase, EC 2.3.1.157
   Acetyl-CoA + D-Glucosamine 1-phosphate -> N-Acetyl-D-glucosamine 1-phosphate + CoA + H+  (cytosol)
   Genes: g.208017.CDS.1329 and g.208017.CDS.1329

21. glutamine synthetase (uaaAgld), EC 6.3.1.2
   ATP + Ammonium + Undecaprenyl-diphospho-N-acetylmuramoyl-(N-acetylglucosamine)-L-alanyl-D-glutamyl-L-lysyl-D-alanyl-D-alanine -> ADP + H+ + phosphate + Undecaprenyl-diphospho-N-acetylmuramoyl-(N-acetylglucosamine)-L-alanyl-D-glutaminyl-L-lysyl-D-alanyl-D-alanine  (cytosol)
   Genes: g.208017.CDS.554 or g.208017.CDS.217

22. phosphoglucosamine mutase, EC 5.4.2.10
   D-Glucosamine 1-phosphate <-> D-Glucosamine 6-phosphate  (cytosol)
   Genes: g.208017.CDS.1868 or g.208017.CDS.2525

23. DTDP-4-Dehydrorhamnose 3, 5-Epimerase, EC 5.1.3.13
   dTDP-4-dehydro-6-deoxy-alpha-D-glucose(2-) -> dTDP-4-dehydro-6-deoxy-L-mannose(2-)  (cytosol)
   Genes: g.208017.CDS.1081 or g.208017.CDS.1321

24. myristoyl-lipoteichoic acid synthesis (n=24), linked, unsubstituted, EC 2.7.8.12
   24 CDPglycerol + Diglucosyl-1,2 dimyristoylglycerol <-> 24 CMP + 24 H+ + Myristoyllipoteichoic acid (n=24), linked, unsubstituted  (cytosol)
   Genes: g.208017.CDS.19

25. myristoyl-lipoteichoic acid synthesis (n=24), linked, N-acetylglucosamine substituted, EC 2.7.8.-
   Myristoyllipoteichoic acid (n=24), linked, unsubstituted + 24 UDP-N-acetyl-alpha-D-glucosamine(2-) <-> 24 H+ + Myristoyllipoteichoic acid (n=24), linked, N-acetyl-D-glucosamine + 24 UDP  (cytosol)
   Genes: g.208017.CDS.1383

26. palmitoyl-lipoteichoic acid synthesis (n=24), linked, unsubstituted, EC 2.7.8.12
   24 CDPglycerol + Diglucosyl-1,2 dipalmitoylglycerol <-> 24 CMP + 24 H+ + Palmitoyllipoteichoic acid (n=24), linked, unsubstituted  (cytosol)
   Genes: g.208017.CDS.19

27. palmitoyl-lipoteichoic acid synthesis (n=24), linked, N-acetylglucosamine substituted, EC 2.7.8.-
   Palmitoyllipoteichoic acid (n=24), linked, unsubstituted + 24 UDP-N-acetyl-alpha-D-glucosamine(2-) <-> 24 H+ + Palmitoyllipoteichoic acid (n=24), linked, N-acetyl-D-glucosamine + 24 UDP  (cytosol)
   Genes: g.208017.CDS.1383

28. stearoyl-lipoteichoic acid synthesis (n=24), linked, unsubstituted, EC 2.7.8.12
   24 CDPglycerol + Diglucosyl-1,2 distearoylglycerol <-> 24 CMP + 24 H+ + Stearoyllipoteichoic acid (n=24), linked, unsubstituted  (cytosol)
   Genes: g.208017.CDS.19

29. stearoyl-lipoteichoic acid synthesis (n=24), linked, N-acetylglucosamine substituted, EC 2.7.8.-
   Stearoyllipoteichoic acid (n=24), linked, unsubstituted + 24 UDP-N-acetyl-alpha-D-glucosamine(2-) <-> 24 H+ + Stearoyllipoteichoic acid (n=24), linked, N-acetyl-D-glucosamine + 24 UDP  (cytosol)
   Genes: g.208017.CDS.1383

30. anteisopentadecanoyl-lipoteichoic acid synthesis (n=24), linked, unsubstituted, EC 2.7.8.12
   24 CDPglycerol + Diglucosyl-1,2 dianteisopentadecanoylglycerol <-> Anteisopentadecanoyllipoteichoic acid (n=24), linked, unsubstituted + 24 CMP + 24 H+  (cytosol)
   Genes: g.208017.CDS.19

31. anteisopentadecanoyl-lipoteichoic acid synthesis (n=24), linked, N-acetylglucosamine substituted, EC 2.7.8.-
   Anteisopentadecanoyllipoteichoic acid (n=24), linked, unsubstituted + 24 UDP-N-acetyl-alpha-D-glucosamine(2-) <-> Anteisopentadecanoyllipoteichoic acid (n=24), linked, N-acetyl-D-glucosamine + 24 H+ + 24 UDP  (cytosol)
   Genes: g.208017.CDS.1383

32. anteisoheptadecanoyl-lipoteichoic acid synthesis (n=24), linked, unsubstituted, EC 2.7.8.12
   24 CDPglycerol + Diglucosyl-1,2 dianteisoheptadecanoylglycerol <-> Anteisoheptadecanoyllipoteichoic acid (n=24), linked, unsubstituted + 24 CMP + 24 H+  (cytosol)
   Genes: g.208017.CDS.19

33. anteisoheptadecanoyl-lipoteichoic acid synthesis (n=24), linked, N-acetylglucosamine substituted, EC 2.7.8.-
   Anteisoheptadecanoyllipoteichoic acid (n=24), linked, unsubstituted + 24 UDP-N-acetyl-alpha-D-glucosamine(2-) <-> Anteisoheptadecanoyllipoteichoic acid (n=24), linked, N-acetyl-D-glucosamine + 24 H+ + 24 UDP  (cytosol)
   Genes: g.208017.CDS.1383

34. isotetradecanoyl-lipoteichoic acid synthesis (n=24), linked, unsubstituted, EC 2.7.8.12
   24 CDPglycerol + Diglucosyl-1,2 diisotetradecanoylglycerol <-> 24 CMP + 24 H+ + Isotetradecanoyllipoteichoic acid (n=24), linked, unsubstituted  (cytosol)
   Genes: g.208017.CDS.19

35. isotetradecanoyl-lipoteichoic acid synthesis (n=24), linked, N-acetylglucosamine substituted, EC 2.7.8.-
   Isotetradecanoyllipoteichoic acid (n=24), linked, unsubstituted + 24 UDP-N-acetyl-alpha-D-glucosamine(2-) <-> 24 H+ + Isotetradecanoyllipoteichoic acid (n=24), linked, N-acetyl-D-glucosamine + 24 UDP  (cytosol)
   Genes: g.208017.CDS.1383

36. isopentadecanoyl-lipoteichoic acid synthesis (n=24), linked, unsubstituted, EC 2.7.8.12
   24 CDPglycerol + Diglucosyl-1,2 diisopentadecanoylglycerol <-> 24 CMP + 24 H+ + Isopentadecanoyllipoteichoic acid (n=24), linked, unsubstituted  (cytosol)
   Genes: g.208017.CDS.19

37. isopentadecanoyl-lipoteichoic acid synthesis (n=24), linked, N-acetylglucosamine substituted, EC 2.7.8.-
   Isopentadecanoyllipoteichoic acid (n=24), linked, unsubstituted + 24 UDP-N-acetyl-alpha-D-glucosamine(2-) <-> 24 H+ + Isopentadecanoyllipoteichoic acid (n=24), linked, N-acetyl-D-glucosamine + 24 UDP  (cytosol)
   Genes: g.208017.CDS.1383

38. isohexadecanoyl-lipoteichoic acid synthesis (n=24), linked, unsubstituted, EC 2.7.8.12
   24 CDPglycerol + Diglucosyl-1,2 diisohexadecanoylglycerol <-> 24 CMP + 24 H+ + Isohexadecanoyllipoteichoic acid (n=24), linked, unsubstituted  (cytosol)
   Genes: g.208017.CDS.19

39. isohexadecanoyl-lipoteichoic acid synthesis (n=24), linked, N-acetylglucosamine substituted, EC 2.7.8.-
   Isohexadecanoyllipoteichoic acid (n=24), linked, unsubstituted + 24 UDP-N-acetyl-alpha-D-glucosamine(2-) <-> 24 H+ + Isohexadecanoyllipoteichoic acid (n=24), linked, N-acetyl-D-glucosamine + 24 UDP  (cytosol)
   Genes: g.208017.CDS.1383

40. isoheptadecanoyl-lipoteichoic acid synthesis (n=24), linked, unsubstituted, EC 2.7.8.12
   24 CDPglycerol + Diglucosyl-1,2 diisoheptadecanoylglycerol <-> 24 CMP + 24 H+ + Isoheptadecanoyllipoteichoic acid (n=24), linked, unsubstituted  (cytosol)
   Genes: g.208017.CDS.19

41. isoheptadecanoyl-lipoteichoic acid synthesis (n=24), linked, N-acetylglucosamine substituted, EC 2.7.8.-
   Isoheptadecanoyllipoteichoic acid (n=24), linked, unsubstituted + 24 UDP-N-acetyl-alpha-D-glucosamine(2-) <-> 24 H+ + Isoheptadecanoyllipoteichoic acid (n=24), linked, N-acetyl-D-glucosamine + 24 UDP  (cytosol)
   Genes: g.208017.CDS.1383

42. UDP-N-acetylenolpyruvoylglucosamine reductase, EC 1.1.1.158
   H+ + NADPH + UDP-N-acetyl-3-O-(1-carboxyvinyl)-D-glucosamine -> NADP+ + UDP-N-acetylmuramate  (cytosol)
   Genes: g.208017.CDS.2842

43. UDP-N-acetylmuramoyl-L-alanine synthetase, EC 6.3.2.8
   L-alanine + ATP + UDP-N-acetylmuramate -> ADP + H+ + phosphate + UDP-N-acetylmuramoyl-L-alanine  (cytosol)
   Genes: g.208017.CDS.36

44. UDP-N-acetylmuramoyl-L-alanyl-D-glutamate synthetase, EC 6.3.2.9
   ATP + D-Glutamate + UDP-N-acetylmuramoyl-L-alanine -> ADP + H+ + phosphate + UDP-N-acetylmuramoyl-L-alanyl-D-glutamate  (cytosol)
   Genes: g.208017.CDS.444

45. UDP-N-acetylmuramoyl-L-alanyl-D-glutamyl-meso-2,6-diaminopimelate synthetase, EC 6.3.2.13
   meso-2,6-Diaminoheptanedioate + ATP + UDP-N-acetylmuramoyl-L-alanyl-D-glutamate -> ADP + H+ + phosphate + UDP-N-acetylmuramoyl-L-alanyl-D-gamma-glutamyl-meso-2,6-diaminopimelate  (cytosol)
   Genes: g.208017.CDS.889

46. UDP-N-acetylmuramoyl-L-alanyl-D-glutamyl-meso-2,6-diaminopimeloyl-D-alanyl-D-alanine synthetase, EC 6.3.2.15
   D-Alanyl-D-alanine + ATP + UDP-N-acetylmuramoyl-L-alanyl-D-gamma-glutamyl-meso-2,6-diaminopimelate -> ADP + H+ + phosphate + UDP-N-acetylmuramoyl-L-alanyl-D-glutamyl-meso-2,6-diaminopimeloyl-D-alanyl-D-alanine  (cytosol)
   Genes: g.208017.CDS.657

47. Undecaprenyl diphosphate synthase, EC 2.5.1.31
   Farnesyl diphosphate + 8 Isopentenyl diphosphate -> 8 Diphosphate + Undecaprenyl diphosphate  (cytosol)
   Genes: g.208017.CDS.789

Genes: g.208017.CDS.1383, g.208017.CDS.608, g.208017.CDS.19, g.208017.CDS.2720, g.208017.CDS.1531, g.208017.CDS.966, g.208017.CDS.1329, g.208017.CDS.554, g.208017.CDS.217, g.208017.CDS.1793, g.208017.CDS.2908, g.208017.CDS.1868, g.208017.CDS.2525, g.208017.CDS.1081, g.208017.CDS.1321, g.208017.CDS.2818, g.208017.CDS.889, g.208017.CDS.299, g.208017.CDS.444, g.208017.CDS.36, g.208017.CDS.2842, g.208017.CDS.2394, g.208017.CDS.789, g.208017.CDS.657

Subsystem: Cell wall biosynthesis